Menaquinone biosynthesis in Gloeocapsa PCC 7428

Genome GCF_000317555.1 (Cyanobacteriota); 9 of 12 orthologous groups present.

- MenF, Isochorismate synthase (COG1169; EC 5.4.4.2): GLO7428_RS16210 (WP_231295497.1, 433 aa)
  chorismate = isochorismate
- MenD, 2-succinyl-5-enolpyruvyl-6-hydroxy-3-cyclohexene-1-carboxylate synthase (COG1165; EC 2.2.1.9): GLO7428_RS09080 (WP_041918572.1, 594 aa)
  isochorismate + 2-oxoglutarate + H(+) = 5-enolpyruvoyl-6-hydroxy-2-succinyl-cyclohex-3-ene-1-carboxylate + CO2
- MenH, 2-succinyl-6-hydroxy-2,4-cyclohexadiene-1-carboxylate synthase (COG0596; EC 4.2.99.20): GLO7428_RS00680 (WP_015186626.1, 312 aa), GLO7428_RS02210 (WP_015186924.1, 307 aa), GLO7428_RS05070 (WP_015187486.1, 297 aa), GLO7428_RS05675 (WP_015187607.1, 280 aa), GLO7428_RS06110 (WP_015187694.1, 247 aa), GLO7428_RS10015 (WP_015188447.1, 294 aa), GLO7428_RS10315 (WP_155823676.1, 131 aa), GLO7428_RS10830 (WP_015188591.1, 284 aa), GLO7428_RS11330 (WP_015188683.1, 304 aa), GLO7428_RS12370 (WP_015188891.1, 309 aa), GLO7428_RS12685 (WP_015188954.1, 320 aa), GLO7428_RS13320 (WP_015189075.1, 267 aa), GLO7428_RS13475 (WP_015189107.1, 295 aa), GLO7428_RS14680 (WP_015189350.1, 283 aa), GLO7428_RS16430 (WP_015189699.1, 347 aa), GLO7428_RS16595 (WP_015189730.1, 302 aa), GLO7428_RS17275 (WP_015189857.1, 311 aa), GLO7428_RS17845 (WP_015189970.1, 282 aa), GLO7428_RS18700 (WP_015190140.1, 259 aa), GLO7428_RS18730 (WP_015190146.1, 318 aa), GLO7428_RS19160 (WP_015190232.1, 322 aa), GLO7428_RS19170 (WP_015190234.1, 265 aa), GLO7428_RS19865 (WP_015190367.1, 315 aa), GLO7428_RS21120 (WP_015190618.1, 282 aa), GLO7428_RS22515 (WP_015190894.1, 243 aa), GLO7428_RS23515 (WP_015191087.1, 296 aa), GLO7428_RS23615 (WP_015191108.1, 266 aa)
  5-enolpyruvoyl-6-hydroxy-2-succinyl-cyclohex-3-ene-1-carboxylate = (1R,6R)-6-hydroxy-2-succinyl-cyclohexa-2,4-diene-1-carboxylate + pyruvate
- MenE/FadK, O-succinylbenzoic acid-CoA ligase (COG0318; EC 6.2.1.26): GLO7428_RS06505 (WP_015187771.1, 545 aa), GLO7428_RS08675 (WP_015188193.1, 1769 aa), GLO7428_RS16225 (WP_015189660.1, 444 aa), GLO7428_RS21480 (WP_015190685.1, 506 aa), GLO7428_RS29275 (WP_015191275.1, 1343 aa)
  2-succinylbenzoate + ATP + CoA = 2-succinylbenzoyl-CoA + AMP + diphosphate
- MenB, 1,4-dihydroxy-2-naphthoyl-CoA synthase (COG0447; EC 4.1.3.36): GLO7428_RS09060 (WP_015188264.1, 276 aa)
  2-succinylbenzoyl-CoA + H(+) = 1,4-dihydroxy-2-naphthoyl-CoA + H2O
- FadM, 1,4-dihydroxy-2-naphthoyl-CoA hydrolase (COG0824; EC 3.1.2.28): GLO7428_RS01945 (WP_015186870.1, 144 aa), GLO7428_RS09340 (WP_015188318.1, 142 aa), GLO7428_RS16230 (WP_015189661.1, 135 aa), GLO7428_RS17940 (WP_015189989.1, 137 aa)
  1,4-dihydroxy-2-naphthoyl-CoA + H2O = 1,4-dihydroxy-2-naphthoate + CoA + H(+)
- MenA, 1,4-dihydroxy-2-naphthoate polyprenyltransferase (COG1575; EC 2.5.1.74): GLO7428_RS16215 (WP_015189658.1, 301 aa)
  an all-trans-polyprenyl diphosphate + 1,4-dihydroxy-2-naphthoate + H(+) = a 2-demethylmenaquinol + CO2 + diphosphate
- Add, 6-amino-6-deoxyfutalosine deaminase (COG1816; EC 3.5.4.40): GLO7428_RS09705 (WP_015188389.1, 336 aa), GLO7428_RS15585 (WP_015189530.1, 349 aa)
  6-amino-6-deoxyfutalosine + H2O + H(+) = futalosine + NH4(+)
- MtnN, Futalosine hydrolase (COG0775; EC 3.2.2.26): GLO7428_RS21170 (WP_015190628.1, 415 aa)
  futalosine + H2O = dehypoxanthine futalosine + hypoxanthine
Not found in this genome: MenC (COG1441), MqnA (COG1427), MqnD (COG2107)
